EMBL GEMs Ruegeria halocynthiae MOLA R1 13b: Nucleotides and nucleic acids
Organism: Ruegeria halocynthiae MOLA R1 13b
6 reactions and 5 genes.
The model file names no subsystems; reactions are grouped by the subsystem or pathway that their identifiers have in BiGG, VMH, KEGG or MetaCyc, so a group may be only a fragment of its pathway.

- H2O + 3'-AMP => Adenosine + Phosphate in the cytosol. 3  nucleotidase  3  AMP (EC 3.1.3.6), encoded by WP_051927545.1.
- H2O + 3'-UMP => Phosphate + Uridine in the cytosol. 3  nucleotidase  3  UMP (EC 3.1.3.6), encoded by WP_051927545.1.
- H2O + 3'-cmp => Cytidine + Phosphate in the cytosol. 3  nucleotidase  3  cMP (EC 3.1.3.6), encoded by WP_051927545.1.
- H2O + 3'-GMP => Guanosine + Phosphate in the cytosol. 3  nucleotidase  guanosine 3  phosphate (EC 3.1.3.6), encoded by WP_051927545.1.
- ATP + N2-Formyl-N1-(5-phospho-D-ribosyl)glycinamide + L-Glutamine + H2O => ADP + 2-(Formamido)-N1-(5-phospho-D-ribosyl)acetamidine + L-Glutamate + 2 H+ + Phosphate in the cytosol. Phosphoribosylformylglycinamidine synthase (EC 6.3.5.3), encoded by WP_037306991.1 and WP_037306993.1 and WP_037307020.1.
- 2 H2O + O2 + Urate => Allantoin + CO2 + Hydrogen peroxide in the cytosol. Uricase (EC 1.7.3.3), encoded by WP_037310840.1.

Genes: WP_051927545.1, WP_037306991.1, WP_037306993.1, WP_037307020.1, WP_037310840.1